One subsystem of AGORA2 Citrobacter sp KTE151, a genome-scale metabolic model of Citrobacter sp KTE151, version 2.01: 13 reactions and 13 genes.

reaction | equation | compartment | EC | gene rule | PMID
3,4-Dihydroxy-2-butanone-4-phosphate synthase | D-ribulose 5-phosphate(2-) => 3,4-dihydroxy-2-butanone 4-phosphate + Formate + H+ | cytosol | 4.1.99.12 | WC7_RS13150 and WC7_RS05745 | -
riboflavin synthase | 4-(1-D-Ribitylamino)-5-aminouracil + 3,4-dihydroxy-2-butanone 4-phosphate => 6,7-Dimethyl-8-(1-D-ribityl)lumazine + 2 H2O + phosphate | cytosol | 2.5.1.9 | WC7_RS19940 | -
riboflavin synthase | 2 6,7-Dimethyl-8-(1-D-ribityl)lumazine => 4-(1-D-Ribitylamino)-5-aminouracil + Riboflavin | cytosol | 2.5.1.9 | WC7_RS14610 | -
Riboflavin Kinase | ATP + Riboflavin => ADP + FMN + H+ | cytosol | 2.7.1.26 | WC7_RS22100 and WC7_RS22100 | -
FMN Adenylyltransferase | ATP + FMN + H+ => FAD + Diphosphate | cytosol | 2.7.7.2 | WC7_RS22100 and WC7_RS22100 | -
FMN reductase | FMN + H+ + NADH => Reduced FMN + NAD+ | cytosol | 1.5.1.29 | WC7_RS17355 | -
Ferroxidase | 4 Fe2+ + 4 H+ + O2 => 4 Fe3+ + 2 H2O | cytosol | 1.16.3.1 | WC7_RS17905 | -
GTP cyclohydrolase II | GTP + 3 H2O => 2,5-Diamino-6-hydroxy-4-(5-phosphoribosylamino)-pyrimidine + Formate + 2 H+ + Diphosphate | cytosol | 3.5.4.25 | WC7_RS13150 | -
diaminohydroxyphosphoribosylaminopyrimidine deaminase | 2,5-Diamino-6-hydroxy-4-(5-phosphoribosylamino)-pyrimidine + H2O + H+ => 5-Amino-6-(5-phosphoribosylamino)uracil + Ammonium | cytosol | 3.5.4.26 | WC7_RS19945 and WC7_RS19945 | -
5-amino-6-(5-phosphoribosylamino)uracil reductase | 5-Amino-6-(5-phosphoribosylamino)uracil + H+ + NADPH => 5-Amino-6-(5-phosphoribitylamino)uracil + NADP+ | cytosol | 1.1.1.193 | WC7_RS19945 | -
pyrimidine phosphatase | 5-Amino-6-(5-phosphoribitylamino)uracil + H2O => 4-(1-D-Ribitylamino)-5-aminouracil + phosphate | cytosol | 3.1.3.- | - | -
GTP diphosphokinase | ATP + GTP => AMP + Guanosine 3-diphosphate 5-triphosphate + H+ | cytosol | 2.7.6.5 | WC7_RS07510 or WC7_RS02645 | -
5-Nucleotidase (dTMP) | H2O + NMN => phosphate + N-Ribosylnicotinamide | cytosol | 3.1.3.35, 3.1.3.5, 3.1.3.89 | (WC7_RS00965 or WC7_RS19570) or WC7_RS00390 | -

Genes: WC7_RS19945, WC7_RS13150, WC7_RS05745, WC7_RS17905, WC7_RS22100, WC7_RS17355, WC7_RS07510, WC7_RS02645, WC7_RS00965, WC7_RS19570, WC7_RS00390, WC7_RS19940, WC7_RS14610

Subsystem: Vitamin B2 metabolism